Organism: Microvirga mediterraneensis. Proteins placed by automatic annotation (unreviewed entries).

Member: 3-hydroxyacyl-CoA dehydrogenase (EC 1.1.1.35). Genes: H0S73_00890 (A0A838BGG8), H0S73_07990 (A0A838BM88)
  a (3S)-3-hydroxyacyl-CoA + NAD(+) = a 3-oxoacyl-CoA + NADH + H(+) [RHEA:22432]

Pathway: fatty acid beta-oxidation (lipid metabolism) in Microvirga mediterraneensis.
